# DNA damage response > nucleotide excision repair (NER) > multi-functional TFIIh complex > core module > subunit SSL1

Organism: Zostera marina
Source: MapMan bin assignment (PLAZA 5.0)

Genes assigned to this bin (1):
- Zosma03g22320

Identifier: 14.6.3.2.2
Parent bin: DNA damage response > nucleotide excision repair (NER) > multi-functional TFIIh complex > core module
